Vesicle trafficking > post-Golgi trafficking > clathrin coated vesicle (CCV) machinery > AP-4 vacuole cargo adaptor complex > small subunit sigma (AP4S)
Panicum hallii, MapMan bin assignment (PLAZA 5.0)

Identifier: 22.3.1.5.4
Parent bin: Vesicle trafficking > post-Golgi trafficking > clathrin coated vesicle (CCV) machinery > AP-4 vacuole cargo adaptor complex

Genes assigned to this bin (1):
- Pahal.5G348100
